Tyrosine, Tryptophan, and Phenylalanine Metabolism in Salinibacter ruber DSM 13855 DSM 13855 M31
Subsystem of EMBL GEMs Salinibacter ruber DSM 13855 DSM 13855 M31, a genome-scale metabolic model of Salinibacter ruber DSM 13855 DSM 13855 M31. It holds 20 reactions and 22 genes.
The model file names no subsystems; reactions are grouped by the subsystem or pathway that their identifiers have in BiGG, VMH, KEGG or MetaCyc, so a group may be only a fragment of its pathway.

reaction | equation | compartment | EC | gene rule | PMID
DDPA: 3-deoxy-D-arabino-heptulosonate 7-phosphate synthetase | D-Erythrose 4-phosphate + H2O + Phosphoenolpyruvate => 2-Dehydro-3-deoxy-D-arabino-heptonate 7-phosphate + Phosphate | cytosol | 2.5.1.54 | YP_446587.1 | -
DHQS: 3-dehydroquinate synthase | 2-Dehydro-3-deoxy-D-arabino-heptonate 7-phosphate => 3-Dehydroquinate + Phosphate | cytosol | 4.2.3.4 | YP_444801.1 or YP_445648.1 | -
DHQTi: 3-dehydroquinate dehydratase, irreversible | 3-Dehydroquinate => 3-Dehydroshikimate + H2O | cytosol | 4.2.1.10 | YP_444637.1 | -
SHK3Dr: Shikimate dehydrogenase | 3-Dehydroshikimate + H+ + NADPH <=> NADP+ + Shikimate | cytosol | 1.1.1.282 | YP_446381.1 | -
SHKK: Shikimate kinase | ATP + Shikimate => ADP + H+ + Shikimate 5-phosphate | cytosol | 2.7.1.71 | YP_444801.1 | -
PSCVT: 3-phosphoshikimate 1-carboxyvinyltransferase | Phosphoenolpyruvate + Shikimate 5-phosphate <=> 5-O-(1-Carboxyvinyl)-3-phosphoshikimate + Phosphate | cytosol | 2.5.1.19 | YP_444812.1 | -
CHORS: Chorismate synthase | 5-O-(1-Carboxyvinyl)-3-phosphoshikimate => Chorismate + Phosphate | cytosol | 4.2.3.5 | YP_446169.1 | -
ANS: Anthranilate synthase | Chorismate + L-Glutamine => Anthranilate + L-Glutamate + H+ + Pyruvate | cytosol | 4.1.3.27 | YP_445784.1 or (YP_445781.1 and YP_445784.1) | -
ANPRT: Anthranilate phosphoribosyltransferase | Anthranilate + 5-Phospho-alpha-D-ribose 1-diphosphate => Diphosphate + N-(5-Phospho-D-ribosyl)anthranilate | cytosol | 2.4.2.18 | YP_445784.1 or YP_445785.1 | -
PRAIi: Phosphoribosylanthranilate isomerase (irreversible) | N-(5-Phospho-D-ribosyl)anthranilate => 1-(2-Carboxyphenylamino)-1-deoxy-D-ribulose 5-phosphate | cytosol | 5.3.1.24 | YP_445787.1 | -
IGPS: Indole-3-glycerol-phosphate synthase | 1-(2-Carboxyphenylamino)-1-deoxy-D-ribulose 5-phosphate + H+ => C'-(3-Indolyl)-glycerol 3-phosphate + CO2 + H2O | cytosol | 4.1.1.48 | YP_445786.1 | -
TRPS1: Tryptophan synthase (indoleglycerol phosphate) | C'-(3-Indolyl)-glycerol 3-phosphate + L-Serine => Glyceraldehyde 3-phosphate + H2O + L-Tryptophan | cytosol | 4.2.1.20 | YP_445789.1 or (YP_445788.1 and YP_445789.1) | -
TRPAS2: Tryptophanase (L-tryptophan) | H2O + L-Tryptophan <=> Indole + Ammonium + Pyruvate | cytosol | 4.1.99.1 | YP_445827.1 | -
TRPS2: Tryptophan synthase (indole) | Indole + L-Serine => H2O + L-Tryptophan | cytosol | 4.2.1.20 | YP_445788.1 | -
TRPS3: Tryptophan synthase (indoleglycerol phosphate) | C'-(3-Indolyl)-glycerol 3-phosphate => Glyceraldehyde 3-phosphate + Indole | cytosol | 4.2.1.20 | YP_445789.1 | -
PHETA1: Phenylalanine transaminase | 2-Oxoglutarate + L-Phenylalanine <=> L-Glutamate + Phenylpyruvate | cytosol | 2.6.1.9 | YP_445071.1 or YP_445448.1 or YP_445898.1 or YP_446418.1 | -
TYRTA: Tyrosine transaminase | 2-Oxoglutarate + L-Tyrosine <=> 3-(4-Hydroxyphenyl)pyruvate + L-Glutamate | cytosol | 2.6.1.1, 2.6.1.5, 2.6.1.57 | YP_445071.1 or YP_445448.1 or YP_445898.1 | -
CHORM: Chorismate mutase | Chorismate => Prephenate | cytosol | 5.4.99.5 | YP_444785.1 | -
PPND: Prephenate dehydrogenase | NAD+ + Prephenate => 3-(4-Hydroxyphenyl)pyruvate + CO2 + NADH | cytosol | 1.3.1.12 | YP_444785.1 or YP_444812.1 or YP_445736.1 | -
PPNDH: Prephenate dehydratase | H+ + Prephenate => CO2 + H2O + Phenylpyruvate | cytosol | 4.2.1.91 | YP_446065.1 | -

Genes: YP_445784.1, YP_445785.1, YP_445781.1, YP_444785.1, YP_446169.1, YP_446587.1, YP_444801.1, YP_445648.1, YP_444637.1, YP_445786.1, YP_445071.1, YP_445448.1, YP_445898.1, YP_446418.1, YP_444812.1, YP_445736.1, YP_446065.1, YP_445787.1, YP_446381.1, YP_445827.1, YP_445789.1, YP_445788.1